Bacterial secretion system - Antarcticirhabdus aurantiaca
KEGG pathway jav03070
Organism: Antarcticirhabdus aurantiaca (Prokaryotes > Bacteria > Alphaproteobacteria > Antarcticirhabdus)
Genes are placed on KEGG's reference pathway by orthology. The organism may not use every step.
Class: Environmental Information Processing > Membrane transport

Gram-negative bacteria secrete a wide range of proteins whose functions include biogenesis of organelles, such as pilli and flagella, nutrient acquisition, virulence, and efflux of drugs and other toxins. Six distinct secretion systems have been shown to mediate protein export through the inner and outer membranes of Gram-negative bacteria. These pathways are highly conserved throughout the Gram-negative bacterial species. In Gram-positive bacteria, secreted proteins are commonly translocated across the single membrane by the Sec pathway or the two-arginine (Tat) pathway.

Genes:
OXU80_23810: GspE/PulE family protein [K02454; EC 7.4.2.8]
gspG (OXU80_23770): general secretion pathway protein G [K02456]
secA (OXU80_06700): preprotein translocase subunit SecA [K03070; EC 7.4.2.8]
secB (OXU80_28270): preprotein translocase subunit SecB [K03071]
secE (OXU80_11605): preprotein translocase subunit SecE [K03073]
secG (OXU80_12095): preprotein translocase subunit SecG [K03075]
secY (OXU80_11770): preprotein translocase subunit SecY [K03076]
ffh (OXU80_21355): signal recognition particle protein [K03106; EC 3.6.5.4]
ftsY (OXU80_23270): fused signal recognition particle receptor [K03110]
tatB (OXU80_13390): sec-independent protein translocase protein TatB [K03117]
tatC (OXU80_13385): sec-independent protein translocase protein TatC [K03118]
OXU80_04205: type IV secretory system conjugative DNA transfer family protein [K03205; EC 7.4.2.8]
OXU80_28555: type IV secretory system conjugative DNA transfer family protein [K03205; EC 7.4.2.8]
yajC (OXU80_13355): preprotein translocase subunit YajC [K03210]
yidC (OXU80_00735): YidC/Oxa1 family membrane protein insertase [K03217]
sctJ (OXU80_10055): type III secretion protein J [K03222]
sctL (OXU80_10065): type III secretion protein L [K03223]
sctN (OXU80_10070): type III secretion system ATPase SctN [K03224; EC 7.4.2.8]
sctR (OXU80_10090): type III secretion protein R [K03226]
sctS (OXU80_10095): type III secretion protein S [K03227]
sctT (OXU80_10100): type III secretion protein T [K03228]
sctU (OXU80_10105): type III secretion protein U [K03229]
sctV (OXU80_09970): type III secretion protein V [K03230]
tssI (OXU80_20245): type VI secretion system secreted protein VgrG [K11904]
secD (OXU80_13350): SecD/SecF fusion protein [K12257]
OXU80_13450: TolC family outer membrane protein [K12340]
